Oxalate degradation in Streptomyces tubercidicus

Class: Metabolic intermediate degradation. Proteins placed by automatic annotation (unreviewed entries).

Sub-pathway: CO(2) and formate from oxalate
Step 1 of 2: formyl-CoA transferase (EC 2.8.3.16). Genes: frc (Stube_02080, A0A640UML5)
  formyl-CoA + oxalate = oxalyl-CoA + formate [RHEA:16545]
